Nucleotide Salvage Pathway in Neisseria weaveri NCTC13585
Subsystem of EMBL GEMs Neisseria weaveri NCTC13585, a genome-scale metabolic model of Neisseria weaveri NCTC13585. It holds 73 reactions and 37 genes.
The model file names no subsystems; reactions are grouped by the subsystem or pathway that their identifiers have in BiGG, VMH, KEGG or MetaCyc, so a group may be only a fragment of its pathway.

reaction | equation | compartment | EC | gene rule | PMID
Adenylate kinase | AMP + ATP ⇌ 2 ADP | cytosol | 2.7.4.3 | WP_064130714.1 | -
Adentylate kinase (GTP) | AMP + GTP ⇌ ADP + GDP | cytosol | 2.7.4.4 | WP_064130714.1 | -
ADPribose diphosphatase | ADPribose + H2O → AMP + 2 H+ + Alpha-D-Ribose 5-phosphate | cytosol | 3.6.1.13 | WP_004285526.1 | -
Adenine phosphoribosyltransferase | Adenine + 5-Phospho-alpha-D-ribose 1-diphosphate → AMP + Diphosphate | cytosol | 2.4.2.8 | WP_004285254.1 | -
Ap4A synthetase | 2 ATP + H+ → P1,P4-Bis(5'-adenosyl) tetraphosphate + Diphosphate | cytosol | 2.7.7 | WP_064130884.1 | -
Ap4A hydrolase | P1,P4-Bis(5'-adenosyl) tetraphosphate + H2O → 2 ADP + 2 H+ | cytosol | 3.6.1.41 | WP_004285709.1 or WP_064130856.1 | -
ATP amine hydrolysis (spontaneous) | ATP + H+ + H2O → ITP + Ammonium | cytosol | 3.5.4.18 | none (spontaneous) | -
Adentylate kinase (ITP) | AMP + ITP ⇌ ADP + IDP | cytosol | - | WP_064130714.1 | -
Nucleoside-triphosphatase (ITP) | H2O + ITP → H+ + IDP + Phosphate | cytosol | 3.6.1.5 | WP_064130893.1 | -
Nucleoside triphosphate pyrophosphorylase (itp) | H2O + ITP → H+ + IMP + Diphosphate | cytosol | 3.6.1.8 | WP_004282831.1 | -
5'-nucleotidase (IMP) | H2O + IMP → Inosine + Phosphate | cytosol | 3.1.3.5 | WP_004283657.1 | -
Inosine hydrolase | H2O + Inosine → Hypoxanthine + D-Ribose | cytosol | 3.2.2.8 | WP_004285522.1 | -
Hypoxanthine phosphoribosyltransferase (Hypoxanthine) | Hypoxanthine + 5-Phospho-alpha-D-ribose 1-diphosphate → IMP + Diphosphate | cytosol | 2.4.2.8 | WP_004282625.1 or WP_064130254.1 | -
Purine-nucleoside phosphorylase (Deoxyinosine) | Deoxyinosine + Phosphate ⇌ 2-Deoxy-D-ribose 1-phosphate + Hypoxanthine | cytosol | 2.4.2.4 | - | -
Purine-nucleoside phosphorylase (Deoxyguanosine) | Deoxyguanosine + Phosphate ⇌ 2-Deoxy-D-ribose 1-phosphate + Guanine | cytosol | 2.4.2.4 | - | -
Guanine phosphoribosyltransferase | Guanine + 5-Phospho-alpha-D-ribose 1-diphosphate → GMP + Diphosphate | cytosol | 2.4.2.8 | WP_004282625.1 or WP_004285254.1 or WP_064130254.1 | -
Guanylate kinase (GMP:ATP) | ATP + GMP ⇌ ADP + GDP | cytosol | 2.7.4.8 | WP_004285255.1 | -
5'-nucleotidase (GMP) | GMP + H2O → Guanosine + Phosphate | cytosol | 3.1.3.5 | WP_004283657.1 | -
Cytosine deaminase | Cytosine + H+ + H2O → Ammonium + Uracil | cytosol | 3.5.4.1 | WP_064130610.1 | -
Uracil phosphoribosyltransferase | 5-Phospho-alpha-D-ribose 1-diphosphate + Uracil → Diphosphate + UMP | cytosol | 2.4.2.9 | WP_004286090.1 | -
5'-nucleotidase (UMP) | H2O + UMP → Phosphate + Uridine | cytosol | 3.1.3.5 | WP_004283657.1 or WP_004284498.1 | -
Uridine kinase  ATPUridine | ATP + Uridine → ADP + H+ + UMP | cytosol | 2.7.1.48 | - | -
UMP kinase | ATP + UMP ⇌ ADP + UDP | cytosol | 2.7.4.4 | WP_004283157.1 or WP_004284356.1 | -
Cytidylate kinase (CMP) | ATP + CMP ⇌ ADP + CDP | cytosol | 2.7.4.25 | WP_004284356.1 | -
Nucleoside-diphosphate kinase (ATP:CDP) | ATP + CDP ⇌ ADP + CTP | cytosol | 2.7.4.6 | WP_004283615.1 or WP_064130714.1 | -
Nucleoside-triphosphatase (CTP) | CTP + H2O → CDP + H+ + Phosphate | cytosol | 3.6.1.5 | WP_064130893.1 | -
Ribonucleoside-diphosphate reductase (CDP) | CDP + Reduced thioredoxin → DCDP + H2O + Oxidized thioredoxin | cytosol | 1.17.4.1 | WP_004284666.1 or (WP_064130406.1 and WP_064130408.1) or (WP_004284666.1 and WP_064130406.1 and WP_064130408.1) | -
Cytidylate kinase (dCMP) | ATP + DCMP ⇌ ADP + DCDP | cytosol | 2.7.4.25 | WP_004284356.1 | -
Nucleoside-diphosphate kinase (ATP:dCDP) | ATP + DCDP ⇌ ADP + DCTP | cytosol | 2.7.4.6 | WP_004283615.1 or WP_064130714.1 | -
DCTP deaminase | DCTP + H+ + H2O → DUTP + Ammonium | cytosol | 3.5.4.13 | WP_036494504.1 | -
DUTP diphosphatase | DUTP + H2O → DUMP + H+ + Diphosphate | cytosol | 3.6.1.23 | WP_064130553.1 | -
5'-nucleotidase (dUMP) | DUMP + H2O → Deoxyuridine + Phosphate | cytosol | 3.1.3.89 | WP_004283657.1 | -
Deoxyuridine kinase (ATP:Deoxyuridine) | ATP + Deoxyuridine → ADP + DUMP + H+ | cytosol | 2.7.1.21 | - | -
Thymidylate synthase | DUMP + 5,10-Methylenetetrahydrofolate → 7,8-Dihydrofolate + DTMP | cytosol | 2.1.1.45 | WP_064130319.1 | -
DTMP kinase | ATP + DTMP ⇌ ADP + DTDP | cytosol | 2.7.4.9 | WP_004283691.1 | -
Nucleoside-diphosphate kinase (ATP:dTDP) | ATP + DTDP ⇌ ADP + DTTP | cytosol | 2.7.4.6 | WP_004283615.1 or WP_064130714.1 | -
5'-nucleotidase (dTMP) | DTMP + H2O → Phosphate + Thymidine | cytosol | 3.1.3.89 | WP_004283657.1 | -
Thymidine kinase (ATP:thymidine) | ATP + Thymidine → ADP + DTMP + H+ | cytosol | 2.7.1.21 | - | -
Uridylate kinase (dUMP) | ATP + DUMP ⇌ ADP + DUDP | cytosol | 2.7.4.9 | WP_004283157.1 | -
Nucleoside-diphosphate kinase (ATP:dUDP) | ATP + DUDP ⇌ ADP + DUTP | cytosol | 2.7.4.6 | WP_004283615.1 or WP_064130714.1 | -
Nucleoside triphosphate pyrophosphorylase (dctp) | DCTP + H2O → DCMP + H+ + Diphosphate | cytosol | 3.6.1.65 | WP_004283512.1 | -
5'-nucleotidase (dCMP) | DCMP + H2O → Deoxycytidine + Phosphate | cytosol | 3.1.3.89 | WP_004283657.1 | -
Nucleoside triphosphate pyrophosphorylase (ctp) | CTP + H2O → CMP + H+ + Diphosphate | cytosol | 3.6.1.8 | WP_004283512.1 | -
Diguanylate cyclase | 2 GTP → 2 Diphosphate + Cyclic diguanosine monophosphate | cytosol | - | WP_004282423.1 or WP_004283215.1 or WP_004283216.1 or WP_004283870.1 or WP_040669801.1 or WP_064130837.1 | -
GTP amine hydrolysis (spontaneous) | GTP + H+ + H2O → Ammonium + XTP | cytosol | - | none (spontaneous) | -
Nucleoside triphosphate pyrophosphorylase (xtp) | H2O + XTP → H+ + Diphosphate + Xanthosine 5'-phosphate | cytosol | 3.6.1.66 | WP_004282831.1 | -
5'-nucleotidase (XMP) | H2O + Xanthosine 5'-phosphate → Phosphate + Xanthosine | cytosol | 3.1.3.5 | WP_004283657.1 | -
Xanthosine hydrolase | H2O + Xanthosine → D-Ribose + Xanthine | cytosol | 3.2.2.1 | WP_004285522.1 | -
Xanthine phosphoribosyltransferase | 5-Phospho-alpha-D-ribose 1-diphosphate + Xanthine → Diphosphate + Xanthosine 5'-phosphate | cytosol | 2.4.2.8 | WP_064130254.1 | -
Linear diguanylate phosphodiesterase | H2O + 5-Phosphoguanylyl(3->5)guanosine → 2 GMP + H+ | cytosol | - | - | -
Nucleoside-diphosphate kinase (ATP:GDP) | ATP + GDP ⇌ ADP + GTP | cytosol | 2.7.4.6 | WP_004283615.1 or WP_064130714.1 | -
Nucleoside-diphosphate kinase (ATP:UDP) | ATP + UDP ⇌ ADP + UTP | cytosol | 2.7.4.6 | WP_004283615.1 or WP_064130714.1 | -
Nicotinate-nucleotide adenylyltransferase | ATP + H+ + Nicotinate D-ribonucleotide ⇌ Deamino-NAD+ + Diphosphate | cytosol | 2.7.7.18 | WP_004285973.1 | -
5'-nucleotidase (CMP) | CMP + H2O → Cytidine + Phosphate | cytosol | 3.1.3.91 | WP_004283657.1 or WP_004284498.1 | -
5'-nucleotidase (AMP) | AMP + H2O → Adenosine + Phosphate | cytosol | 3.1.3.5 | WP_004283657.1 | -
Adenosine kinase | Adenosine + ATP → ADP + AMP + H+ | cytosol | 2.7.1.74 | WP_064130714.1 | -
Nucleoside-triphosphatase (GTP) | GTP + H2O → GDP + H+ + Phosphate | cytosol | 3.6.5.6 | WP_064130893.1 | -
Nucleoside triphosphate pyrophosphorylase (gtp) | GTP + H2O → GMP + H+ + Diphosphate | cytosol | 3.6.1.8 | WP_004283512.1 | -
Ribonucleoside-diphosphate reductase (ADP) | ADP + Reduced thioredoxin → DADP + H2O + Oxidized thioredoxin | cytosol | 1.17.4.1 | WP_004284666.1 or (WP_064130406.1 and WP_064130408.1) or (WP_004284666.1 and WP_064130406.1 and WP_064130408.1) | -
Deoxyadenylate kinase | ATP + DAMP ⇌ ADP + DADP | cytosol | 2.7.4.3 | WP_064130468.1 or WP_064130714.1 | -
Nucleoside-diphosphate kinase (ATP:dADP) | ATP + DADP ⇌ ADP + DATP | cytosol | 2.7.4.6 | WP_004283615.1 or WP_064130714.1 | -
DATP amine hydrolysis (spontaneous) | DATP + H+ + H2O → DITP + Ammonium | cytosol | - | none (spontaneous) | -
Nucleoside triphosphate pyrophosphorylase (ditp) | DITP + H2O → DIMP + H+ + Diphosphate | cytosol | 3.6.1.66 | WP_004282831.1 | -
5'-nucleotidase (dIMP) | DIMP + H2O → Deoxyinosine + Phosphate | cytosol | - | WP_004283657.1 | -
Nucleoside triphosphate pyrophosphorylase (datp) | DATP + H2O → DAMP + H+ + Diphosphate | cytosol | 3.6.1.19 | WP_004283426.1 | -
5'-nucleotidase (dAMP) | DAMP + H2O → Deoxyadenosine + Phosphate | cytosol | 3.1.3.89 | WP_004283657.1 | -
Ribonucleoside-diphosphate reductase (GDP) | GDP + Reduced thioredoxin → DGDP + H2O + Oxidized thioredoxin | cytosol | 1.17.4.1 | WP_004284666.1 or (WP_064130406.1 and WP_064130408.1) or (WP_004284666.1 and WP_064130406.1 and WP_064130408.1) | -
Deoxyguanylate kinase (dGMP:ATP) | ATP + DGMP ⇌ ADP + DGDP | cytosol | 2.7.4.8 | WP_004285255.1 | -
Nucleoside-diphosphate kinase (ATP:dGDP) | ATP + DGDP ⇌ ADP + DGTP | cytosol | 2.7.4.6 | WP_004283615.1 or WP_064130714.1 | -
Nucleoside triphosphate pyrophosphorylase (dgtp) | DGTP + H2O → DGMP + H+ + Diphosphate | cytosol | 3.6.1.19 | WP_004283512.1 | -
5'-nucleotidase (dGMP) | DGMP + H2O → Deoxyguanosine + Phosphate | cytosol | 3.1.3.89 | WP_004283657.1 | -
Nucleoside triphosphate tripolyhydrolase | DGTP + H2O → Deoxyguanosine + Inorganic triphosphate | cytosol | 3.1.5.1 | WP_064130336.1 | -
Ribonucleoside-diphosphate reductase (UDP) | Reduced thioredoxin + UDP → DUDP + H2O + Oxidized thioredoxin | cytosol | 1.17.4.1 | WP_004284666.1 or (WP_064130406.1 and WP_064130408.1) or (WP_004284666.1 and WP_064130406.1 and WP_064130408.1) | -

Genes: WP_064130714.1, WP_004285526.1, WP_004285254.1, WP_004285709.1, WP_064130856.1, WP_064130884.1, WP_064130610.1, WP_004284356.1, WP_064130468.1, WP_036494504.1, WP_004285255.1, WP_004282423.1, WP_004283215.1, WP_004283216.1, WP_004283870.1, WP_040669801.1, WP_064130837.1, WP_004283691.1, WP_064130553.1, WP_004282625.1, WP_064130254.1, WP_004285522.1, WP_004283615.1, WP_004285973.1, WP_004283657.1, WP_004284498.1, WP_064130893.1, WP_004283512.1, WP_004282831.1, WP_004283426.1, WP_064130336.1, WP_004284666.1, WP_064130406.1, WP_064130408.1, WP_064130319.1, WP_004283157.1, WP_004286090.1